Organism: Bos taurus

Ligands in cell-cell communication lists:
1. GUCA2A: listed by ConnectomeDB2025; inferred from the human pair; PMID 10601865, 11889121, 1346555

Receptor: GUCY2C